Malonyl-CoA biosynthesis in Marinobacter pelagius

Class: Lipid metabolism. Proteins placed by automatic annotation (unreviewed entries).

Sub-pathway: malonyl-CoA from acetyl-CoA
Step 1 of 1: biotin carboxylase (EC 6.3.4.14). Genes: SAMN04487961_2395 (A0A1I4X038)
  N(6)-biotinyl-L-lysyl-[protein] + hydrogencarbonate + ATP = N(6)-carboxybiotinyl-L-lysyl-[protein] + ADP + phosphate + H(+) [RHEA:13501]
Step 1 of 1: acetyl-CoA carboxytransferase (EC 2.1.3.15). Genes: accD (SAMN04487961_0854, A0A1I4STH2), accA (SAMN04487961_2193, A0A1I4WCT5)
  N(6)-carboxybiotinyl-L-lysyl-[protein] + acetyl-CoA = N(6)-biotinyl-L-lysyl-[protein] + malonyl-CoA [RHEA:54728]
